One subsystem of 2850322.3 (emmamglass/ProbioticsAndWomensHealth), a genome-scale metabolic model of Diplocloster modestus: 4 reactions and 6 genes.
The model file names no subsystems; reactions are grouped by the subsystem or pathway that their identifiers have in BiGG, VMH, KEGG or MetaCyc, so a group may be only a fragment of its pathway.
Gene identifiers with a prefix, such as amyy:YIM_17550, appear to be sequence matches in KEGG and can belong to other species.

1. 2-Dehydro-3-deoxy-L-arabinonate hydro-lyase, EC 4.2.1.141, 4.2.1.43
   2-Dehydro-3-deoxy-L-pentonate → 2,5-Dioxopentanoate + H2O  (cytosol)
   Genes: amyy:YIM_17550 or caf:AL524_22380

2. L-Galactose:Nad+ 1-Oxidoreductase, EC 1.1.1.122, 1.1.1.316
   L-Galactose + NAD ⇌ L-Galactono-1,4-lactone + NADH + H+  (cytosol)
   Genes: bpf:BpOF4_11055

3. L-ascorbate 6-phosphate lactonase, EC 3.1.1.-
   L-Ascorbate 6-phosphate + H2O ⇌ 3-keto-L-gulonate-6-phosphate  (cytosol)
   Genes: mmai:sS8_1407 or arf:AR1Y2_2789

4. L-Arabinono-1,4-lactone lactonohydrolase, EC 3.1.1.15
   L-Arabinono-1,4-lactone + H2O ⇌ L-Arabinonate + H+  (cytosol)
   Genes: ado:A6F68_00824

Genes: amyy:YIM_17550, caf:AL524_22380, bpf:BpOF4_11055, mmai:sS8_1407, arf:AR1Y2_2789, ado:A6F68_00824

Subsystem: Ascorbate and aldarate metabolism